# Glycine, serine and threonine metabolism - Aliivibrio wodanis
KEGG pathway awd00260
Organism: Aliivibrio wodanis (Prokaryotes > Bacteria > other Gammaproteobacteria > Aliivibrio)
Derived from the reference map by orthology, which does not show that the pathway is active here.
Class: Metabolism > Amino acid metabolism

[Threonine biosynthesis, aspartate => homoserine => threonine (module M00018, complete in this genome)]
1) L-Aspartate => 4-Phospho-L-aspartate. ATP + L-Aspartate <=> ADP + 4-Phospho-L-aspartate (R00480, EC 2.7.2.4). Catalysed by aspartate kinase: AWOD_II_1285, lysC (AWOD_I_0514), lysC (AWOD_I_2335); bifunctional aspartokinase / homoserine dehydrogenase 1: thrA (AWOD_I_2198); bifunctional aspartokinase / homoserine dehydrogenase 2: metL (AWOD_I_0336).
2) 4-Phospho-L-aspartate => L-Aspartate 4-semialdehyde. L-Aspartate 4-semialdehyde + Orthophosphate + NADP+ <=> 4-Phospho-L-aspartate + NADPH + H+ (R02291, EC 1.2.1.11). Catalysed by aspartate-semialdehyde dehydrogenase: AWOD_I_1767, asd (AWOD_I_1816).
3) L-Aspartate 4-semialdehyde <=> L-Homoserine. L-Homoserine + NAD+ <=> L-Aspartate 4-semialdehyde + NADH + H+ (R01773, EC 1.1.1.3). Catalysed by bifunctional aspartokinase / homoserine dehydrogenase 1: thrA; bifunctional aspartokinase / homoserine dehydrogenase 2: metL. Alternatively: L-Homoserine + NADP+ <=> L-Aspartate 4-semialdehyde + NADPH + H+ (R01775, EC 1.1.1.3). Catalysed by bifunctional aspartokinase / homoserine dehydrogenase 1: thrA; bifunctional aspartokinase / homoserine dehydrogenase 2: metL.
4) L-Homoserine => O-Phospho-L-homoserine. ATP + L-Homoserine <=> ADP + O-Phospho-L-homoserine (R01771, EC 2.7.1.39). Catalysed by homoserine kinase: thrB (AWOD_I_2197).
5) O-Phospho-L-homoserine => L-Threonine. O-Phospho-L-homoserine + H2O <=> L-Threonine + Orthophosphate (R01466, EC 4.2.3.1). Catalysed by threonine synthase: AWOD_I_1522, thrC (AWOD_I_2196).

[Ectoine biosynthesis, aspartate => ectoine (module M00033, complete in this genome)]
1) L-Aspartate => 4-Phospho-L-aspartate. Reaction R00480 (AWOD_II_1285, lysC, thrA, metL), as in step 1 of module M00018.
2) 4-Phospho-L-aspartate => L-Aspartate 4-semialdehyde. Reaction R02291 (AWOD_I_1767, asd), as in step 2 of module M00018.
3) L-Aspartate 4-semialdehyde => L-2,4-Diaminobutanoate. L-Glutamate + L-Aspartate 4-semialdehyde <=> 2-Oxoglutarate + L-2,4-Diaminobutanoate (R06977, EC 2.6.1.76). Catalysed by diaminobutyrate-2-oxoglutarate transaminase: ectB (AWOD_II_1283), AWOD_I_1746.
4) L-2,4-Diaminobutanoate => N(gamma)-Acetyldiaminobutyrate. L-2,4-Diaminobutanoate + Acetyl-CoA <=> N(gamma)-Acetyldiaminobutyrate + CoA (R06978, EC 2.3.1.178). Catalysed by L-2,4-diaminobutyric acid acetyltransferase: ectA (AWOD_II_1282).
5) N(gamma)-Acetyldiaminobutyrate => Ectoine. N(gamma)-Acetyldiaminobutyrate <=> H2O + Ectoine (R06979, EC 4.2.1.108). Catalysed by L-ectoine synthase: ectC (AWOD_II_1284).

[Serine biosynthesis, glycerate-3P => serine (module M00020, complete in this genome)]
1) 3-Phospho-D-glycerate <=> 3-Phosphonooxypyruvate. 3-Phospho-D-glycerate + NAD+ <=> 3-Phosphonooxypyruvate + NADH + H+ (R01513, EC 1.1.1.95). Catalysed by D-3-phosphoglycerate dehydrogenase / 2-oxoglutarate reductase: serA (AWOD_I_2187).
2) 3-Phosphonooxypyruvate <=> O-Phospho-L-serine. O-Phospho-L-serine + 2-Oxoglutarate <=> 3-Phosphonooxypyruvate + L-Glutamate (R04173, EC 2.6.1.52). Catalysed by phosphoserine aminotransferase: serC (AWOD_I_0881).
3) O-Phospho-L-serine => L-Serine. O-Phospho-L-serine + H2O <=> L-Serine + Orthophosphate (R00582, EC 3.1.3.3). Catalysed by phosphoserine phosphatase: serB (AWOD_I_0502).

[Betaine biosynthesis, choline => betaine (module M00555, complete in this genome)]
1) Choline => Betaine aldehyde. Choline + Acceptor <=> Betaine aldehyde + Reduced acceptor (R01025, EC 1.1.99.1). Catalysed by choline dehydrogenase: betA (AWOD_II_1235).
2) Betaine aldehyde => Betaine. Betaine aldehyde + NAD+ + H2O <=> Betaine + NADH + 2 H+ (R02565, EC 1.2.1.8). Catalysed by betaine-aldehyde dehydrogenase: betB (AWOD_II_1234). Alternatively: Betaine aldehyde + NADP+ + H2O <=> Betaine + NADPH + 2 H+ (R02566, EC 1.2.1.8). Catalysed by betaine-aldehyde dehydrogenase: betB.

[Glycine cleavage system (module M00621, complete in this genome)]
1) Glycine + Lipoylprotein <=> [Protein]-S8-aminomethyldihydrolipoyllysine + CO2 (R03425, EC 1.4.4.2). Catalysed by glycine cleavage system P protein (glycine dehydrogenase): gcvP (AWOD_II_0445).
2) [Protein]-S8-aminomethyldihydrolipoyllysine + Tetrahydrofolate <=> Dihydrolipoylprotein + 5,10-Methylenetetrahydrofolate + Ammonia (R04125, EC 2.1.2.10). Catalysed by glycine cleavage system T protein (aminomethyltransferase): AWOD_II_0448.
3) Dihydrolipoylprotein => Lipoylprotein. Dihydrolipoylprotein + NAD+ <=> Lipoylprotein + NADH + H+ (R03815, EC 1.8.1.4). Catalysed by dihydrolipoyl dehydrogenase: AWOD_I_0299, lpdA (AWOD_I_0418).
4) From the substrate of step 2: Glycine + Tetrahydrofolate => Ammonia + 5,10-Methylenetetrahydrofolate. Glycine + Tetrahydrofolate + NAD+ <=> 5,10-Methylenetetrahydrofolate + Ammonia + CO2 + NADH + H+ (R01221, EC 1.4.1.27). Catalysed by glycine cleavage system P protein (glycine dehydrogenase): gcvP; dihydrolipoyl dehydrogenase: AWOD_I_0299, lpdA; glycine cleavage system T protein (aminomethyltransferase): AWOD_II_0448; glycine cleavage system H protein: gcvH (AWOD_II_0446).

[Further reactions]
* Glycine <=> L-Serine. 5,10-Methylenetetrahydrofolate + Glycine + H2O <=> Tetrahydrofolate + L-Serine (R00945, EC 2.1.2.1). Catalysed by glycine hydroxymethyltransferase: glyA (AWOD_I_0664).
* L-Serine => Pyruvate. L-Serine <=> Pyruvate + Ammonia (R00220, EC 4.3.1.17, 4.3.1.19). Catalysed by L-serine dehydratase: sdaA (AWOD_II_1157), sdaA (AWOD_I_1164); threonine dehydratase: ilvA (AWOD_I_2625).
* L-Threonine <=> Glycine. L-Threonine <=> Glycine + Acetaldehyde (R00751, EC 4.1.2.48). Catalysed by threonine aldolase: gly (AWOD_II_0553).
* Glycine <=> L-2-Amino-3-oxobutanoic acid. Acetyl-CoA + Glycine <=> CoA + L-2-Amino-3-oxobutanoic acid (R00371, EC 2.3.1.29). Catalysed by glycine C-acetyltransferase: kbl (AWOD_II_0791).
* Glycine <=> Glyoxylate. Glycine + 2-Oxoglutarate <=> Glyoxylate + L-Glutamate (R00372, EC 2.6.1.44). Catalysed by alanine-glyoxylate transaminase / serine-glyoxylate transaminase / serine-pyruvate transaminase: AWOD_I_2334.
* Glycine <=> L-Allothreonine. L-Allothreonine <=> Glycine + Acetaldehyde (R06171, EC 4.1.2.48). Catalysed by threonine aldolase: gly.
* L-Threonine => 2-Oxobutanoate. L-Threonine <=> 2-Oxobutanoate + Ammonia (R00996, EC 4.3.1.19). Catalysed by threonine dehydratase: ilvA.
* L-Threonine => L-2-Amino-3-oxobutanoic acid. L-Threonine + NAD+ <=> L-2-Amino-3-oxobutanoic acid + NADH + H+ (R01465, EC 1.1.1.103). Catalysed by threonine 3-dehydrogenase: tdh (AWOD_II_0792).
* L-Serine <=> Hydroxypyruvate. L-Serine + Pyruvate <=> Hydroxypyruvate + L-Alanine (R00585, EC 2.6.1.51). Catalysed by alanine-glyoxylate transaminase / serine-glyoxylate transaminase / serine-pyruvate transaminase: AWOD_I_2334.
* L-Serine <=> Glycine. L-Serine + Glyoxylate <=> Hydroxypyruvate + Glycine (R00588, EC 2.6.1.45). Catalysed by alanine-glyoxylate transaminase / serine-glyoxylate transaminase / serine-pyruvate transaminase: AWOD_I_2334.
* L-Serine <=> D-Serine (R00589, EC 5.1.1.10). Catalysed by amino-acid racemase: alr (AWOD_I_0706).
* D-Serine <=> Pyruvate. D-Serine <=> Pyruvate + Ammonia (R00221, EC 4.3.1.18). Catalysed by D-serine dehydratase: AWOD_II_0082.
* L-Serine => Phosphatidylserine. CDP-diacylglycerol + L-Serine <=> CMP + Phosphatidylserine (R01800, EC 2.7.8.8). Catalysed by CDP-diacylglycerol---serine O-phosphatidyltransferase: pssA (AWOD_I_2513).
* L-Serine => L-Tryptophan. L-Serine + Indoleglycerol phosphate <=> L-Tryptophan + D-Glyceraldehyde 3-phosphate + H2O (R02722, EC 4.2.1.20). Catalysed by tryptophan synthase alpha chain: trpA (AWOD_I_1031); tryptophan synthase beta chain: trpB (AWOD_I_1032).
* D-Glycerate => 2-Phospho-D-glycerate. D-Glycerate + ATP <=> 2-Phospho-D-glycerate + ADP (R08572, EC 2.7.1.165). Catalysed by glycerate 2-kinase: glxK (AWOD_I_0438).
* 2-Phospho-D-glycerate <=> 3-Phospho-D-glycerate (R01518, EC 5.4.2.12). Catalysed by 2,3-bisphosphoglycerate-independent phosphoglycerate mutase: gpmI (AWOD_I_2473).

[Modules complete in this genome]
* Serine biosynthesis, glycerate-3P => serine (M00020)
* Ectoine biosynthesis, aspartate => ectoine (M00033)
* Threonine biosynthesis, aspartate => homoserine => threonine (M00018)
* Betaine biosynthesis, choline => betaine (M00555)
* Glycine cleavage system (M00621)
